Plasmodium chabaudi chabaudi CB
===============================

Carbohydrate-active enzymes of this genome, by CAZy family (locus or protein name [GenBank protein]).
Taxonomy ID: 31271
Lineage: cellular organisms; Eukaryota; Sar; Alveolata; Apicomplexa; Aconoidasida; Haemosporida; Plasmodiidae; Plasmodium; Vinckeia; Plasmodium chabaudi
Glycoside Hydrolases (GH) in 1 proteins; GlycosylTransferases (GT) in 11 proteins

GH18 (1): PCHCB_000143900 (Cht1) [SCN59276.1]
GT1 (2): PCHCB_000039200 (fragment) [SCL97726.1]; PCHCB_000332300 [SCN62149.1]
GT2 (1): PCHCB_000120500 (Dpm1) [SCM01650.1]
GT4 (1): PCHCB_000081900 (PigA) [SCM00659.1]
GT22 (1): PCHCB_000411800 (Gpi10) [SCM09278.1]
GT31 (1): PCHCB_000056200 (Piesp1) [SCL98964.1]
GT50 (1): PCHCB_000100200 (PigM) [SCN58995.1]
GT66 (1): PCHCB_000194400 (Stt3) (fragment) [SCN60270.1]
GT68 (1): PCHCB_000154500 (Pofut2) [SCN59477.1]
GT76 (1): PCHCB_000484500 [SCN63683.1]
GTnc (1): PCHCB_000175000 [SCN59886.1]